Inositol phosphate metabolism - Gordonia iterans
KEGG pathway git00562
Organism: Gordonia iterans (Prokaryotes > Bacteria > Actinomycetota > Gordonia)
Projected from a reference pathway through KEGG orthologs, so not all of it need apply to this organism.
Class: Metabolism > Carbohydrate metabolism

## Reactions
- 1D-myo-Inositol 3-phosphate => myo-Inositol. 1D-myo-Inositol 3-phosphate + H2O <=> myo-Inositol + Orthophosphate (R01187, EC 3.1.3.25). Catalysed by myo-inositol-1(or 4)-monophosphatase: C6V83_09740, C6V83_12440.
- Inositol 1-phosphate => myo-Inositol. Inositol 1-phosphate + H2O <=> myo-Inositol + Orthophosphate (R01185, EC 3.1.3.25). Catalysed by myo-inositol-1(or 4)-monophosphatase: C6V83_09740, C6V83_12440.
- myo-Inositol <=> 2,4,6/3,5-Pentahydroxycyclohexanone. myo-Inositol + NAD+ <=> 2,4,6/3,5-Pentahydroxycyclohexanone + NADH + H+ (R01183, EC 1.1.1.18). Catalysed by myo-inositol 2-dehydrogenase / D-chiro-inositol 1-dehydrogenase: C6V83_00575, iolG (C6V83_00680).
- 2,4,6/3,5-Pentahydroxycyclohexanone <=> 3D-3,5/4-Trihydroxycyclohexane-1,2-dione. 2,4,6/3,5-Pentahydroxycyclohexanone <=> 3D-3,5/4-Trihydroxycyclohexane-1,2-dione + H2O (R02782, EC 4.2.1.44). Catalysed by inosose dehydratase: C6V83_00580.
- 3D-3,5/4-Trihydroxycyclohexane-1,2-dione => 5-Deoxy-D-glucuronate. 3D-3,5/4-Trihydroxycyclohexane-1,2-dione + H2O <=> 5-Deoxy-D-glucuronate (R08603, EC 3.7.1.22). Catalysed by 3D-(3,5/4)-trihydroxycyclohexane-1,2-dione acylhydrolase (decyclizing): iolD (C6V83_00590).
- 5-Deoxy-D-glucuronate <=> 2-Deoxy-5-keto-D-gluconic acid (R08503, EC 5.3.1.30). Catalysed by 5-deoxy-glucuronate isomerase: iolB (C6V83_00595).
- 2-Deoxy-5-keto-D-gluconic acid => 2-Deoxy-5-keto-D-gluconic acid 6-phosphate. 2-Deoxy-5-keto-D-gluconic acid + ATP <=> 2-Deoxy-5-keto-D-gluconic acid 6-phosphate + ADP (R05661, EC 2.7.1.92). Catalysed by 5-dehydro-2-deoxygluconokinase: iolC (C6V83_00610).
- 3-Oxopropanoate => Acetyl-CoA. 3-Oxopropanoate + CoA + NAD+ <=> Acetyl-CoA + CO2 + NADH + H+ (R00705, EC 1.2.1.18, 1.2.1.27). Catalysed by malonate-semialdehyde dehydrogenase (acetylating) / methylmalonate-semialdehyde dehydrogenase: mmsA (C6V83_00600), mmsA (C6V83_07270).
- 3-Oxopropanoate => Acetyl-CoA. 3-Oxopropanoate + CoA + NADP+ <=> Acetyl-CoA + CO2 + NADPH + H+ (R00706, EC 1.2.1.18). Catalysed by malonate-semialdehyde dehydrogenase (acetylating) / methylmalonate-semialdehyde dehydrogenase: mmsA.
- Glycerone phosphate => D-Glyceraldehyde 3-phosphate. D-Glyceraldehyde 3-phosphate <=> Glycerone phosphate (R01015, EC 5.3.1.1). Catalysed by triosephosphate isomerase (TIM): C6V83_10460.
- 1D-myo-Inositol 3-phosphate => 1-Phosphatidyl-1D-myo-inositol 3-phosphate. 1D-myo-Inositol 3-phosphate + CDP-diacylglycerol <=> 1-Phosphatidyl-1D-myo-inositol 3-phosphate + CMP (R13328, EC 2.7.8.-). Catalysed by phosphatidylinositol phosphate synthase: C6V83_09990.
- myo-Inositol 4-phosphate => myo-Inositol. myo-Inositol 4-phosphate + H2O <=> myo-Inositol + Orthophosphate (R01186, EC 3.1.3.25). Catalysed by myo-inositol-1(or 4)-monophosphatase: C6V83_09740, C6V83_12440.
- D-Glucose 6-phosphate <=> 1D-myo-Inositol 3-phosphate (R07324, EC 5.5.1.4). Catalysed by myo-inositol-1-phosphate synthase: C6V83_01155.
- 1D-chiro-Inositol <=> 1-Keto-D-chiro-inositol. 1D-chiro-Inositol + NAD+ <=> 1-Keto-D-chiro-inositol + NADH + H+ (R09951, EC 1.1.1.369). Catalysed by myo-inositol 2-dehydrogenase / D-chiro-inositol 1-dehydrogenase: C6V83_00575, iolG.
